Organism: Nocardioides exalbidus. Proteins placed by automatic annotation (unreviewed entries).

Other members. Genes: SAMN04489844_4119 (A0A1H4ZHN2)

Pathway: staphyloxanthin biosynthesis (carotenoid biosynthesis) in Nocardioides exalbidus.
